Pathway: Nitrotoluene degradation - Cupriavidus sp. USMAHM13
KEGG pathway ccup00633
Organism: Cupriavidus sp. USMAHM13 (Prokaryotes > Bacteria > Betaproteobacteria > Cupriavidus)
Genes are placed on KEGG's reference pathway by orthology. The organism may not use every step.
Class: Metabolism > Xenobiotics biodegradation and metabolism

## Reactions
  Trinitrotoluene => 4-Hydroxylamino-2,6-dinitrotoluene. Trinitrotoluene + 2 NADPH + 2 H+ <=> 4-Hydroxylamino-2,6-dinitrotoluene + 2 NADP+ + H2O (R08014, EC 1.-.-.-). Catalysed by N-ethylmaleimide reductase: BKK81_10360, BKK81_10375, BKK81_24785.
  Trinitrotoluene => 4-Hydroxylamino-2,6-dinitrotoluene. Trinitrotoluene + 2 NADH + 2 H+ <=> 4-Hydroxylamino-2,6-dinitrotoluene + 2 NAD+ + H2O (R08017, EC 1.-.-.-). Catalysed by N-ethylmaleimide reductase: BKK81_10360, BKK81_10375, BKK81_24785.
  Trinitrotoluene => 2-Hydroxylamino-4,6-dinitrotoluene. Trinitrotoluene + 2 NADH + 2 H+ <=> 2-Hydroxylamino-4,6-dinitrotoluene + 2 NAD+ + H2O (R08042, EC 1.-.-.-). Catalysed by N-ethylmaleimide reductase: BKK81_10360, BKK81_10375, BKK81_24785.
  2,4-Dinitrotoluene => 4-Methyl-5-nitrocatechol. 2,4-Dinitrotoluene + NADH + Oxygen + H+ <=> 4-Methyl-5-nitrocatechol + NAD+ + Nitrite (R09233, EC 1.14.12.24). Catalysed by naphthalene 1,2-dioxygenase ferredoxin component: BKK81_31205; naphthalene 1,2-dioxygenase ferredoxin reductase component: BKK81_31190.
